One subsystem of Path2Models BMID000000140938, a genome-scale metabolic model of Paramecium tetraurelia strain d4-2: 1 reaction and 1 gene.
The model assigns no subsystems; reactions are grouped by the KEGG pathway of their KEGG reaction, so a group may be only a fragment of its pathway. Arrows are two-way because the pipeline did not curate directions.

- H(+) + lipid A disaccharide + UDP ⇌ UDP-2,3-bis(3-hydroxytetradecanoyl)-D-glucosamine(2-) + lipid X(2-) in the intracellular. UDP-2,3-bis(3-hydroxytetradecanoyl)glucosamine:2,3-bis-(3-hydroxytetradecanoyl)-alpha-D-glucosaminyl-1-phosphate 2,3-bis(3-hydroxytetradecanoyl)-glucosaminyltransferase (EC 2.4.1.182), encoded by GSPATT00037532001. KEGG R04606.

Subsystem: Lipopolysaccharide biosynthesis